EMBL GEMs Campylobacter hepaticus HV10: genome-scale metabolic model of Campylobacter hepaticus HV10
Built automatically with CarveMe from the RefSeq genome (Machado et al. 2018, PMID 30192979).

The model has 991 reactions, 798 metabolites and 417 genes. Metabolites by compartment: cytosol 579, periplasm 120, extracellular space 99.
The model file names no subsystems; reactions are grouped by the subsystem or pathway that their identifiers have in BiGG, VMH, KEGG or MetaCyc, so a group may be only a fragment of its pathway.

Subsystems (reactions, genes):
- Exchange and demand reactions: 100, 0
- Cofactor and Prosthetic Group Biosynthesis: 84, 66
- Transport, Inner Membrane: 69, 16
- Cell Envelope Biosynthesis: 65, 20
- Glycerophospholipid metabolism: 63, 4
- Transport, Outer Membrane Porin: 58, 2
- Transport: 43, 28
- Membrane Lipid Metabolism: 36, 12
- Nucleotide Salvage Pathway: 33, 14
- Lipopolysaccharide Biosynthesis / Recycling: 32, 17
- Transport, extracellular: 29, 15
- Alternate Carbon Metabolism: 27, 17
- Inorganic Ion Transport and Metabolism: 24, 8
- Tyrosine, Tryptophan, and Phenylalanine Metabolism: 19, 19
- Purine and Pyrimidine Biosynthesis: 17, 17
- Methionine Metabolism: 16, 9
- Arginine and proline metabolism: 15, 12
- Valine, leucine, and isoleucine metabolism: 15, 11
- Glycolysis / Gluconeogenesis: 13, 12
- Threonine and Lysine Metabolism: 13, 13
- Pentose phosphate pathway: 13, 9
- Folate Metabolism: 12, 5
- Histidine metabolism: 10, 9
- Glycine and Serine Metabolism: 9, 9
- Oxidative Phosphorylation: 9, 6
- Citric Acid Cycle: 8, 7
- Cysteine Metabolism: 7, 10
- Reactions with no subsystem: 7, 4
- Transport, Outer Membrane: 6, 1
- Alanine and Aspartate Metabolism: 6, 5
- Aromatic Compound degradation: 6, 0
- Amino acids and related molecules: 6, 6
- Pyruvate metabolism: 5, 4
- Vitamins and Cofactor Biosynthesis: 5, 3
- Murein Recycling: 5, 3
- Nitrogen metabolism: 5, 4
- Amino Acid Metabolism: 5, 5
- Glutamate metabolism: 5, 5
- Anaplerotic Reactions: 5, 4
- Respiratory chain: 4, 9
- Fatty acid synthesis: 4, 4
- TCA cycle: 4, 11
- Riboflavin metabolism: 3, 3
- Lysine biosynthesis: 3, 2
- Nucleotides: 3, 3
- Folate biosynthesis: 3, 2
- Valine, leucine and isoleucine degradation: 3, 1
- Fatty Acid Metabolism: 3, 0
- Murein Biosynthesis: 3, 3
- PHAs Metabolism: 2, 0
- ATP-driven transport: 2, 8
- Glycerolipid Synthesis: 2, 1
- Central Metabolism: 2, 3
- Methylglyoxal Metabolism: 2, 0
- Membrane bioenergetics: 2, 1
- Biomass and maintenance functions: 2, 2
- Sulfur metabolism: 2, 1
- Nucleotides and nucleic acids: 2, 4
- Aromatic Compounds Degradation, B Ketoadipate pathway: 1, 0
- Benzoate degradation: 1, 1
- Aminosugars metabolism: 1, 0
- Lipids: 1, 0
- Thiamine metabolism: 1, 1
- IMP Biosynthesis: 1, 1
- Redox Metabolism: 1, 0
- Purine metabolism: 1, 0
- beta-Alanine metabolism: 1, 0
- ROS Detoxification: 1, 1
- Nucleotide Metabolism: 1, 1
- Glycine, serine and threonine metabolism: 1, 0
- Pyrimidine metabolism: 1, 1
- UTP/CTP de novo Synthesis: 1, 1
- Methane metabolism: 1, 2
- Wood Ljungadhl Pathway: 1, 1
- Galactose metabolism: 1, 0
- Membrane Metabolism: 1, 0
- Putative Transporters: 1, 0
- Glyoxylate and dicarboxylate metabolism: 1, 1
- Other Amino Acid Metabolism: 1, 1
- Butanoate metabolism: 1, 1
- Carbohydrates and related molecules: 1, 0
- Fructose and mannose metabolism: 1, 1
- Polyprenyl Metabolism: 1, 1
- Energy Metabolism: 1, 0
- Nicotinate and nicotinamide metabolism: 1, 1
- Nitrite metabolism: 1, 1
- Glutathione metabolism: 1, 0
- Respiration: 1, 1
- FUM transport: 1, 1
- Glycine, serine, alanine, and threonine metabolism: 1, 0
- Nucleotide interconversion: 1, 1
- Aminosugar metabolism: 1, 1
- Aromatic Compounds Degradation, Toluene Pathway: 1, 0

Biomass reaction Biomass reaction: 0.000215957 10-Formyltetrahydrofolate + 0.497466 L-Alanine + 0.000215957 S-Adenosyl-L-methionine + 0.286451 L-Arginine + 0.233442 L-Asparagine + 0.233442 L-Aspartate + 52.4155 ATP + 0.00504062 Calcium + 0.00504062 Chloride + 0.000557809 Coenzyme A + 9.68419e-05 Co2+ + 0.129292 CTP + 0.000686609 Cu2+ + 0.0886878 L-Cysteine + 0.0253397 DATP + 0.0261638 DCTP + 0.0261638 DGTP + 0.0253397 DTTP + 0.000215957 Flavin adenine dinucleotide oxidized + 0.00650293 Fe2+ + 0.00756142 Fe3+ + 0.254849 L-Glutamine + 0.254849 L-Glutamate + 0.59329 Glycine + 0.208303 GTP + 47.0666 H2O + 0.0917461 L-Histidine + 0.281354 L-Isoleucine + 0.189029 Potassium + 0.436303 L-Leucine + 0.332324 L-Lysine + 0.148832 L-Methionine + 0.00840103 Magnesium + 0.000215957 5,10-Methylenetetrahydrofolate + 0.000669178 Mn2+ + 9.68419e-05 Menaquinol 8 + 0.00177318 Nicotinamide adenine dinucleotide + 0.000432883 Nicotinamide adenine dinucleotide phosphate + 0.179414 L-Phenylalanine + 0.214074 L-Proline + 0.000215957 Pyridoxal 5'-phosphate + 0.000215957 Riboflavin + 0.208977 L-Serine + 0.004201 Sulfate + 0.000215957 5,6,7,8-Tetrahydrofolate + 0.000215957 Thiamine diphosphate + 0.245675 L-Threonine + 0.0550478 L-Tryptophan + 0.133541 L-Tyrosine + 0.0968419 Undecaprenyl-diphospho-N-acetylmuramoyl-(N-acetylglucosamine)-L-ala-D-glu-meso-2,6-diaminopimeloyl-D-ala-D-ala + 0.139553 UTP + 0.409798 L-Valine + 0.000330231 Zinc => 52.2462 ADP + 52.2462 H+ + 52.242 Phosphate + 0.749462 Diphosphate